MapMan bin: Protein biosynthesis > ribosome biogenesis > rRNA biosynthesis > post-transcriptional rRNA modification > methylation > C/D small nucleolar ribonucleoprotein (snoRNP) rRNA methylation complex > snoRNP scaffold component Nop56
Species: Cenchrus purpureus
Database: MapMan bin assignment (PLAZA 5.0)
Identifier: 17.1.1.2.1.5.2
Parent bin: Protein biosynthesis > ribosome biogenesis > rRNA biosynthesis > post-transcriptional rRNA modification > methylation > C/D small nucleolar ribonucleoprotein (snoRNP) rRNA methylation complex

Genes assigned to this bin (4):
- GWHGAORA005872
- GWHGAORA027553
- GWHGAORA049857
- GWHGAORA055981
